Glycine, serine, alanine, and threonine metabolism in Methylocystis rosea SV97
Subsystem of EMBL GEMs Methylocystis rosea SV97, a genome-scale metabolic model of Methylocystis rosea SV97. It holds 4 reactions and 3 genes.
The model file names no subsystems; reactions are grouped by the subsystem or pathway that their identifiers have in BiGG, VMH, KEGG or MetaCyc, so a group may be only a fragment of its pathway.

- L-2-Amino-3-oxobutanoate + CoA -> Acetyl-CoA + Glycine in the cytosol. Glycine C acetyltransferase  irreversible (EC 2.3.1.37), encoded by WP_018407219.1.
- L-Homoserine + NAD+ <-> L-Aspartate 4-semialdehyde + H+ + NADH in the cytosol. HSDx (EC 1.1.1.3), encoded by WP_018408204.1.
- L-Allo-threonine -> Acetaldehyde + Glycine in the cytosol. L-allo-Threonine Aldolase (EC 4.1.2.5), encoded by WP_018408560.1.
- L-Threonine -> Acetaldehyde + Glycine in the cytosol. Threonine aldolase (EC 4.1.2.5), encoded by WP_018408560.1.

Genes: WP_018407219.1, WP_018408204.1, WP_018408560.1